Organism: Brucella pseudogrignonensis. Proteins placed by automatic annotation (unreviewed entries).

Sub-pathway: UDP-alpha-D-glucuronate from UDP-alpha-D-glucose
Step 1 of 1: UDP-glucose 6-dehydrogenase (EC 1.1.1.22). Genes: CEV34_0488 (A0A256GSW0)
  UDP-alpha-D-glucose + 2 NAD(+) + H2O = UDP-alpha-D-glucuronate + 2 NADH + 3 H(+) [RHEA:23596]

Pathway: UDP-alpha-D-glucuronate biosynthesis (nucleotide-sugar biosynthesis) in Brucella pseudogrignonensis.
